Lipoprotein biosynthesis (N-acyl transfer) in Pleomorphomonas carboxyditropha

Class: Protein modification. Proteins placed by automatic annotation (unreviewed entries).

Member: apolipoprotein N-acyltransferase (EC 2.3.1.269). Genes: lnt (CJ014_08510, A0A2G9X018)
  N-terminal S-1,2-diacyl-sn-glyceryl-L-cysteinyl-[lipoprotein] + a glycerophospholipid = N-acyl-S-1,2-diacyl-sn-glyceryl-L-cysteinyl-[lipoprotein] + a 2-acyl-sn-glycero-3-phospholipid + H(+) [RHEA:48228]
